Aromatic amino acid biosynthesis in Aquisalimonas 2447

Genome GCF_012044895.1 (Gammaproteobacteria); 19 of 23 orthologous groups present.

- AroGA, 3-deoxy-D-arabino-heptulosonate 7-phosphate (DAHP) synthase (COG2876; EC 2.5.1.54): KU884_RS10090 (WP_167782527.1, 373 aa)
  D-erythrose 4-phosphate + phosphoenolpyruvate + H2O = 7-phospho-2-dehydro-3-deoxy-D-arabino-heptonate + phosphate
- AroG1, 3-deoxy-D-arabino-heptulosonate 7-phosphate (DAHP) synthase (COG0722; EC 2.5.1.54): KU884_RS15330 (WP_167783438.1, 363 aa), KU884_RS19120 (WP_167782758.1, 83 aa)
  D-erythrose 4-phosphate + phosphoenolpyruvate + H2O = 7-phospho-2-dehydro-3-deoxy-D-arabino-heptonate + phosphate
- AroB, 3-dehydroquinate synthetase (COG0337; EC 4.2.3.4): KU884_RS01020 (WP_167780875.1, 370 aa)
  7-phospho-2-dehydro-3-deoxy-D-arabino-heptonate = 3-dehydroquinate + phosphate
- AroQ, 3-dehydroquinate dehydratase (COG0757; EC 4.2.1.10): KU884_RS17840 (WP_167783880.1, 149 aa)
  3-dehydroquinate = 3-dehydroshikimate + H2O
- AroE, Shikimate 5-dehydrogenase (COG0169; EC 1.1.1.25): KU884_RS00975 (WP_167780867.1, 280 aa)
  shikimate + NADP(+) = 3-dehydroshikimate + NADPH + H(+)
- AroK, Shikimate kinase (COG0703; EC 2.7.1.71): KU884_RS01025 (WP_167780876.1, 174 aa), KU884_RS16755 (WP_167783683.1, 176 aa)
  shikimate + ATP = 3-phosphoshikimate + ADP + H(+)
- AroA, 5-enolpyruvylshikimate-3-phosphate synthase (COG0128; EC 2.5.1.19): KU884_RS05020 (WP_167781588.1, 445 aa)
  3-phosphoshikimate + phosphoenolpyruvate = 5-O-(1-carboxyvinyl)-3-phosphoshikimate + phosphate
- AroC, Chorismate synthase (COG0082; EC 4.2.3.5): KU884_RS05385 (WP_167781654.1, 370 aa)
  5-O-(1-carboxyvinyl)-3-phosphoshikimate = chorismate + phosphate
- PheA, Chorismate mutase (COG1605; EC 5.4.99.5): KU884_RS05005 (WP_167781585.1, 361 aa)
  chorismate = prephenate
- PheA2, Prephenate dehydratase (COG0077; EC 4.2.1.51): KU884_RS05005 (WP_167781585.1, 361 aa)
  prephenate + H(+) = 3-phenylpyruvate + CO2 + H2O
- TyrA, Prephenate dehydrogenase (COG0287; EC 1.3.1.12): KU884_RS05015 (WP_167781587.1, 294 aa)
  prephenate + NAD(+) = 3-(4-hydroxyphenyl)pyruvate + CO2 + NADH
- TrpE, Anthranilate/para-aminobenzoate synthases component I (COG0147): KU884_RS02330 (WP_254432150.1, 459 aa), KU884_RS16575 (WP_167783652.1, 495 aa)
- PabA, Anthranilate/para-aminobenzoate synthase component II (glutamine amidotransferase) (COG0512): KU884_RS16570 (WP_167783651.1, 200 aa)
- TrpD, Anthranilate phosphoribosyltransferase glycosyltransferase domain (COG0547; EC 2.4.2.18): KU884_RS16565 (WP_167783650.1, 341 aa)
  N-(5-phospho-beta-D-ribosyl)anthranilate + diphosphate = 5-phospho-alpha-D-ribose 1-diphosphate + anthranilate
- TrpF, Phosphoribosylanthranilate isomerase (COG0135; EC 5.3.1.24): KU884_RS05425 (WP_167781660.1, 205 aa)
  N-(5-phospho-beta-D-ribosyl)anthranilate = 1-(2-carboxyphenylamino)-1-deoxy-D-ribulose 5-phosphate
- TrpC, Indole-3-glycerol phosphate synthase (COG0134; EC 4.1.1.48): KU884_RS16560 (WP_167783649.1, 265 aa)
  1-(2-carboxyphenylamino)-1-deoxy-D-ribulose 5-phosphate + H(+) = (1S,2R)-1-C-(indol-3-yl)glycerol 3-phosphate + CO2 + H2O
- TrpA, Tryptophan synthase alpha chain (COG0159; EC 4.2.1.20): KU884_RS05435 (WP_167781662.1, 273 aa)
  (1S,2R)-1-C-(indol-3-yl)glycerol 3-phosphate + L-serine = D-glyceraldehyde 3-phosphate + L-tryptophan + H2O
- TrpB, Tryptophan synthase beta chain (COG0133; EC 4.2.1.20): KU884_RS05430 (WP_254432182.1, 410 aa)
  (1S,2R)-1-C-(indol-3-yl)glycerol 3-phosphate + L-serine = D-glyceraldehyde 3-phosphate + L-tryptophan + H2O
- TrpB2, Predicted alternative tryptophan synthase beta-subunit (paralog of TrpB) (COG1350; EC 4.2.1.20): KU884_RS17990 (WP_167783906.1, 455 aa)
  (1S,2R)-1-C-(indol-3-yl)glycerol 3-phosphate + L-serine = D-glyceraldehyde 3-phosphate + L-tryptophan + H2O
Not found in this genome: AroG2 (COG3200), AroD (COG0710), AroK2 (COG1685), AroH (COG4401)
